Organism: Homo sapiens

Predicted complexes listed under this subunit:
- CYP2C9, [this subunit] [hu.MAP2, hu.MAP3]

Subunit: CYP2C19